EMBL GEMs Spiroplasma syrphidicola EA 1: 4 hydroxyphenylacetate catabolism
Organism: Spiroplasma syrphidicola EA 1
7 reactions and 1 gene.
The model file names no subsystems; reactions are grouped by the subsystem or pathway that their identifiers have in BiGG, VMH, KEGG or MetaCyc, so a group may be only a fragment of its pathway.

1. 4 hydroxyphenylacetate 3 monooxygenase FADH2, EC 1.14.14.9
   FADH2 + O2 + 4-Hydroxyphenylacetate => FAD + H2O + 3-4-Dihydroxyphenylacetate  (cytosol)

2. 3 4 dihydroxyphenylacetate 2 3 dioxygenase, EC 1.13.11.15
   O2 + 3-4-Dihydroxyphenylacetate => H+ + 2-Hydroxy-5-carboxymethylmuconate-Semialdehyde  (cytosol)

3. 4 carboxy 2 hydroxymuconate 6 semialdehyde dehydrogenase, EC 1.2.1.60
   H2O + NAD+ + 2-Hydroxy-5-carboxymethylmuconate-Semialdehyde => 2 H+ + NADH + 5-Carboxymethyl-2-hydroxymuconate  (cytosol)
   Genes: WP_016341075.1

4. 5 carboxymethyl 2 hydroxymuconate delta isomerase, EC 5.3.3.10
   5-Carboxymethyl-2-hydroxymuconate => 5-Carboxy-2-oxohept-3-enedioate  (cytosol)

5. 5 carboxy 2 oxohept 3 enedioate decarboxylation
   H+ + 5-Carboxy-2-oxohept-3-enedioate => CO2 + 2-Hydroxyhepta-2-4-dienedioate  (cytosol)

6. 2hh24dd hydratase
   H2O + 2-Hydroxyhepta-2-4-dienedioate => 4-Hydroxy-2-ketopimelate  (cytosol)

7. 4h2kpi Lyase, EC 4.1.2.52
   4-Hydroxy-2-ketopimelate => Pyruvate + Succinic semialdehyde  (cytosol)